Galactose metabolism - Thioalkalivibrio nitratireducens
KEGG pathway tni00052
Organism: Thioalkalivibrio nitratireducens (Prokaryotes > Bacteria > other Gammaproteobacteria > Thioalkalivibrio)
The steps and any description are KEGG's general ones. This genome's genes are matched to them by orthology.
Class: Metabolism > Carbohydrate metabolism

Reactions:
* D-Tagatose 6-phosphate <=> D-Tagatose 1,6-bisphosphate. D-Tagatose 6-phosphate + ATP <=> D-Tagatose 1,6-bisphosphate + ADP (R03236, EC 2.7.1.11). Catalysed by ATP-dependent phosphofructokinase / diphosphate-dependent phosphofructokinase: pfp_[H] (TVNIR_3623), pfkA_[H] (TVNIR_3771).
* alpha-D-Glucose <=> alpha-D-Glucose 6-phosphate. ATP + alpha-D-Glucose <=> ADP + alpha-D-Glucose 6-phosphate (R01786, EC 2.7.1.2). Catalysed by glucokinase: glk_[H] (TVNIR_2210).
* D-Glucose 1-phosphate <=> UDP-glucose. UTP + D-Glucose 1-phosphate <=> Diphosphate + UDP-glucose (R00289, EC 2.7.7.9). Catalysed by UTP--glucose-1-phosphate uridylyltransferase: gtaB_[H] (TVNIR_1801).
* D-Glucose 1-phosphate <=> alpha-D-Glucose 6-phosphate (R00959, EC 5.4.2.2). Catalysed by phosphoglucomutase: TVNIR_1448; phosphomannomutase / phosphoglucomutase: xanA_[H] (TVNIR_0061).
